Organism: Veronia pacifica. Proteins placed by automatic annotation (unreviewed entries).

Sub-pathway: GMP from guanine
Step 1 of 1: hypoxanthine phosphoribosyltransferase (EC 2.4.2.8); xanthine phosphoribosyltransferase (EC 2.4.2.22). Genes: gpt (A8L45_14860, A0A1C3EF69)
  IMP + diphosphate = hypoxanthine + 5-phospho-alpha-D-ribose 1-diphosphate [RHEA:17973]
  GMP + diphosphate = guanine + 5-phospho-alpha-D-ribose 1-diphosphate [RHEA:25424]
  XMP + diphosphate = xanthine + 5-phospho-alpha-D-ribose 1-diphosphate [RHEA:10800]

Pathway: GMP biosynthesis via salvage pathway (purine metabolism) in Veronia pacifica.
